Arginine biosynthesis in Levilactobacillus brevis LMT1-73

Genome GCF_003813165.1 (Bacilli); 4 of 12 orthologous groups present.

- ArgE, Acetylornithine deacetylase (COG0624; EC 3.5.1.16): EGU21_RS00675 (WP_065201698.1, 444 aa), EGU21_RS02075 (WP_024526075.1, 380 aa), EGU21_RS03350 (WP_039105625.1, 390 aa), EGU21_RS03675 (WP_039105563.1, 411 aa), EGU21_RS06045 (WP_039105072.1, 451 aa), EGU21_RS06970 (WP_021742340.1, 466 aa), EGU21_RS07935 (WP_039104674.1, 386 aa)
- CarA, Carbamoylphosphate synthase small subunit (COG0505; EC 6.3.5.5): EGU21_RS08105 (WP_021742568.1, 358 aa)
- CarB, Carbamoylphosphate synthase large subunit (COG0458; EC 6.3.5.5): EGU21_RS08110 (WP_039104633.1, 858 aa)
- ArgF, Ornithine carbamoyltransferase (COG0078; EC 2.1.3.3): EGU21_RS00645 (WP_011668703.1, 343 aa), EGU21_RS01670 (WP_035464772.1, 347 aa)
Not found in this genome: ArgA (COG1246), ArgJ (COG1364), ArgB (COG0548), ArgC (COG0002), ArgD (COG0160), ArgD (COG4992), ArgG (COG0137), ArgH (COG0165)
